A KEGG organism pathway
Organism: Streptomyces mobaraensis (Prokaryotes > Bacteria > Actinomycetota > Streptomyces)
Projected from a reference pathway through KEGG orthologs, so not all of it need apply to this organism.
Only part of this genome's gene assignments is listed here.

[Genes]
secA (J7W19_12190): preprotein translocase subunit SecA [K03070; EC 7.4.2.8]
secD (J7W19_05075): protein translocase subunit SecD [K03072]
secE (J7W19_14020): preprotein translocase subunit SecE [K03073]
secF (J7W19_05070): protein translocase subunit SecF [K03074]
secG (J7W19_07515): preprotein translocase subunit SecG [K03075]
secY (J7W19_13805): preprotein translocase subunit SecY [K03076]
ffh (J7W19_23525): signal recognition particle protein [K03106; EC 3.6.5.4]
ftsY (J7W19_23495): signal recognition particle-docking protein FtsY [K03110]
tatA (J7W19_05865): Sec-independent protein translocase subunit TatA [K03116]
tatA (J7W19_21765): Sec-independent protein translocase subunit TatA [K03116]
J7W19_21175: Sec-independent protein translocase subunit TatB [K03117]
tatC (J7W19_05860): twin-arginine translocase subunit TatC [K03118]
yajC (J7W19_05080): preprotein translocase subunit YajC [K03210]
J7W19_11660: membrane protein insertase YidC [K03217]
yidC (J7W19_16115): membrane protein insertase YidC [K03217]

Name of this pathway: Bacterial secretion system - Streptomyces mobaraensis
KEGG pathway smob03070
Class: Environmental Information Processing > Membrane transport
